# RNA processing > RNA 3'-end processing > snRNA maturation > DSP snRNA processing complex > component DSP1

Organism: Digitaria exilis
Source: MapMan bin assignment (PLAZA 5.0)

Genes assigned to this bin (2):
- Dexi5B01G0010560
- Dexi5A01G0010250

Identifier: 16.3.2.1.1
Parent bin: RNA processing > RNA 3'-end processing > snRNA maturation > DSP snRNA processing complex
